Organism: Paramormyrops kingsleyae. Proteins placed by automatic annotation (unreviewed entries).

Sub-pathway: dTMP from thymine
Step 1 of 2: thymidine phosphorylase (EC 2.4.2.4); pyrimidine-nucleoside phosphorylase (EC 2.4.2.2). Genes: ENSPKIG00000013893.1 (A0A3B3SW99)
  thymidine + phosphate = 2-deoxy-alpha-D-ribose 1-phosphate + thymine [RHEA:16037]

Pathway: dTMP biosynthesis via salvage pathway (pyrimidine metabolism) in Paramormyrops kingsleyae.
